4-amino-4-deoxy-alpha-L-arabinose undecaprenyl phosphate biosynthesis in Pseudomonas helleri

Class: Glycolipid biosynthesis. Proteins placed by automatic annotation (unreviewed entries).

Sub-pathway: 4-amino-4-deoxy-alpha-L-arabinose undecaprenyl phosphate from UDP-4-deoxy-4-formamido-beta-L-arabinose and undecaprenyl phosphate
Step 1 of 2: undecaprenyl-phosphate 4-deoxy-4-formamido-L-arabinose transferase (EC 2.4.2.53). Genes: arnC (GHO30_06855, A0A6A7ZBZ6)
  UDP-4-deoxy-4-formamido-beta-L-arabinose + di-trans,octa-cis-undecaprenyl phosphate = 4-deoxy-4-formamido-alpha-L-arabinopyranosyl di-trans,octa-cis-undecaprenyl phosphate + UDP [RHEA:27722]
Step 2 of 2: 4-deoxy-4-formamido-L-arabinose-phosphoundecaprenol deformylase (EC 3.5.1.n3). Genes: arnD (GHO30_06865, A0A6A7ZH01)
  4-deoxy-4-formamido-alpha-L-arabinopyranosyl di-trans,octa-cis-undecaprenyl phosphate + H2O = 4-amino-4-deoxy-alpha-L-arabinopyranosyl di-trans,octa-cis-undecaprenyl phosphate + formate [RHEA:27734]
